Pathway: Glycosylphosphatidylinositol (GPI)-anchor biosynthesis - Felis catus (domestic cat)
KEGG pathway fca00563
Organism: Felis catus (domestic cat) (Eukaryotes > Animals > Mammals > Carnivora)
Derived from the reference map by orthology, which does not show that the pathway is active here.
Class: Metabolism > Glycan biosynthesis and metabolism

Cell surface proteins can be attached to the cell membrane via the glycolipid structure called glycosylphosphatidylinositol (GPI) anchor. Hundreds of GPI-anchored proteins have been identified in many eukaryotes ranging from protozoa and fungi to mammals. All protein-linked GPI anchors share a common core structure, characterized by the substructure Man (a1-4) GlcN (a1-6) myo-inositol-1P-lipid. Biosynthesis of GPI anchors proceeds in three stages: (i) preassembly of a GPI precursor in the ER membrane, (ii) attachment of the GPI to the C-terminus of a newly synthesized protein in the lumen of the ER, and (iii) lipid remodeling and/or carbohydrate side-chain modifications in the ER and the Golgi. Defects of GPI anchor biosynthesis gene result in a genetic disorder, paroxysmal nocturnal hemoglobinuria.

GPI-anchor biosynthesis, core oligosaccharide (module M00065, complete in this genome)
1. 1-Phosphatidyl-D-myo-inositol => (GlcNAc)1 (Ino-P)1. UDP-N-acetyl-D-glucosamine + 1-Phosphatidyl-D-myo-inositol <=> UDP + G00143 (R05916, EC 2.4.1.198). Catalysed by phosphatidylinositol N-acetylglucosaminyltransferase subunit A: PIGA (101094735); phosphatidylinositol N-acetylglucosaminyltransferase subunit H: PIGH (101092442); phosphatidylinositol N-acetylglucosaminyltransferase subunit C: PIGC (101090480); phosphatidylinositol N-acetylglucosaminyltransferase subunit Q: PIGQ (101088291); phosphatidylinositol N-acetylglucosaminyltransferase subunit P: PIGP (101081568); dolichol phosphate-mannose biosynthesis regulatory protein: DPM2 (101098016); phosphatidylinositol N-acetylglucosaminyltransferase subunit Y: 102901462, PIGY (102901476).
2. (GlcNAc)1 (Ino-P)1 => (GlcN)1 (Ino-P)1. G00143 + H2O <=> G00144 + Acetate (R05917, EC 3.5.1.89). Catalysed by N-acetylglucosaminylphosphatidylinositol deacetylase: PIGL (101095055).
3. (GlcN)1 (Ino-P)1 => (GlcN)1 (Ino(acyl)-P)1. G00144 + Palmitoyl-CoA <=> G00145 + CoA (R05918, EC 2.3.-.-). Catalysed by glucosaminylphosphatidylinositol acyltransferase: PIGW (101084242).
4. (GlcN)1 (Ino(acyl)-P)1 => (GlcN)1 (Ino(acyl)-P)1 (Man)1. Dolichyl phosphate D-mannose + G00145 <=> Dolichyl phosphate + G00146 (R05919, EC 2.4.1.-). Catalysed by GPI mannosyltransferase 1 subunit M: PIGM (101097541); GPI mannosyltransferase 1 subunit X: PIGX (101087680).
5. (GlcN)1 (Ino(acyl)-P)1 (Man)1 <=> (GlcN)1 (Ino(acyl)-P)1 (Man)2. G00146 + Dolichyl phosphate D-mannose <=> G13128 + Dolichyl phosphate (R12350, EC 2.4.1.-). Catalysed by GPI mannosyltransferase 2: PIGV (101086992).
6. (GlcN)1 (Ino(acyl)-P)1 (Man)2 <=> (GlcN)1 (Ino(acyl)-P)1 (Man)2 (EtN)1 (P)1. G13128 + Phosphatidylethanolamine <=> G00148 + 1,2-Diacyl-sn-glycerol (R12351, EC 2.7.-.-). Catalysed by GPI ethanolamine phosphate transferase 1: PIGN (101082599).
7. (GlcN)1 (Ino(acyl)-P)1 (Man)2 (EtN)1 (P)1 => (GlcN)1 (Ino(acyl)-P)1 (Man)3 (EtN)1 (P)1. Dolichyl phosphate D-mannose + G00148 <=> Dolichyl phosphate + G00149 (R05922, EC 2.4.1.-). Catalysed by GPI mannosyltransferase 3: PIGB (101090523).
8. (GlcN)1 (Ino(acyl)-P)1 (Man)3 (EtN)1 (P)1 => (GlcN)1 (Ino(acyl)-P)1 (Man)3 (EtN)2 (P)2. Phosphatidylethanolamine + G00149 <=> 1,2-Diacyl-sn-glycerol + G13044 (R08107, EC 2.7.-.-). Catalysed by GPI ethanolamine phosphate transferase 2/3 subunit F: PIGF (101101456); GPI ethanolamine phosphate transferase 3 subunit O: PIGO (101088441).
9. (GlcN)1 (Ino(acyl)-P)1 (Man)3 (EtN)2 (P)2 => (GlcN)1 (Ino(acyl)-P)1 (Man)3 (EtN)3 (P)3. Phosphatidylethanolamine + G13044 <=> 1,2-Diacyl-sn-glycerol + G13152 (R12702, EC 2.7.-.-). Catalysed by GPI ethanolamine phosphate transferase 2/3 subunit F: PIGF; ethanolamine phosphate transferase 2 subunit G: PIGG (101095255).

GPI-anchor remodeling (module M00983, complete in this genome)
1. C22970 => C22971. C22970 + H2O <=> C22971 + Hexadecanoic acid (R13398, EC 3.-.-.-). Catalysed by GPI inositol-deacylase: PGAP1 (101083194).
2. C22971 => C22963. C22971 + H2O <=> C22963 + Ethanolamine phosphate (R13399, EC 3.1.-.-). Catalysed by ethanolamine phosphate phosphodiesterase: MPPE1 (101098831).
3. C22963 => C22964. C22963 + H2O <=> C22964 + Unsaturated fatty acid (R13394, EC 3.1.1.-). Catalysed by post-GPI attachment to proteins factor 3: PGAP3 (101091739).
4. C22964 => C22965. C22964 + Stearoyl-CoA <=> C22965 + CoA (R13396, EC 2.3.1.-). Catalysed by post-GPI attachment to proteins factor 2: PGAP2 (101087265).

Further reactions
- (GlcN)1 (Ino-P)1 => 6-(alpha-D-glucosaminyl)-1D-myo-inositol. G00144 + H2O <=> 6-(alpha-D-glucosaminyl)-1D-myo-inositol + Phosphatidate (R06623, EC 3.1.4.50). Catalysed by glycosylphosphatidylinositol phospholipase D: GPLD1 (101088486).
- Dolichyl phosphate D-mannose + (GlcN)1 (Ino(acyl)-P)1 (Man)3 (EtN)1 (P)1 => (GlcN)1 (Ino(acyl)-P)1 (Man)4 (EtN)1 (P)1. Dolichyl phosphate D-mannose + G00149 <=> Dolichyl phosphate + G00140 (R07129, EC 2.4.1.-). Catalysed by GPI mannosyltransferase 4: PIGZ (101088427).
- (GlcN)1 (Ino(acyl)-P)1 (Man)4 (EtN)1 (P)1 + Phosphatidylethanolamine => (GlcN)1 (Ino(acyl)-P)1 (Man)4 (EtN)2 (P)2. Phosphatidylethanolamine + G00140 <=> 1,2-Diacyl-sn-glycerol + G00141 (R05923, EC 2.7.-.-). Catalysed by GPI ethanolamine phosphate transferase 2/3 subunit F: PIGF; GPI ethanolamine phosphate transferase 3 subunit O: PIGO.
- (GlcN)1 (Ino(acyl)-P)1 (Man)4 (EtN)2 (P)2 + Phosphatidylethanolamine => (GlcN)1 (Ino(acyl)-P)1 (Man)4 (EtN)3 (P)3. Phosphatidylethanolamine + G00141 <=> 1,2-Diacyl-sn-glycerol + G00151 (R05924, EC 2.7.-.-). Catalysed by GPI ethanolamine phosphate transferase 2/3 subunit F: PIGF; ethanolamine phosphate transferase 2 subunit G: PIGG.
- C22972 => Hexadecanoic acid + C22966. C22972 + H2O <=> C22966 + Hexadecanoic acid (R12687, EC 3.-.-.-). Catalysed by GPI inositol-deacylase: PGAP1.

Other genes on the map
- GPAA1 (101093994): glycosylphosphatidylinositol anchor attachment 1 protein [K05289]
- PIGK (101091799): GPI-anchor transamidase [K05290]
- PIGS (101098905): GPI transamidase component PIG-S [K05291]
- PIGT (101088150): GPI transamidase component PIG-T isoform X2 [K05292]
- PIGU (101085198): phosphatidylinositol glycan anchor biosynthesis class U protein isoform X1 [K05293]

Modules complete in this genome
- GPI-anchor biosynthesis, core oligosaccharide (M00065)
- GPI-anchor remodeling (M00983)
